Clusters of the STRING functional association network
Organism: Corchorus capsularis
Each line gives the genes, then the name.

CCACVL1_24324, CCACVL1_23479, CCACVL1_22718, CCACVL1_17264, CCACVL1_13162 -> Recycling of eIF2:GDP
CCACVL1_24865, CCACVL1_12857, CCACVL1_12136, CCACVL1_11431, CCACVL1_03808 -> Mixed, incl. Multicellular organismal movement, and PABP, RNA recognition motif 2
CCACVL1_21927, CCACVL1_17669, CCACVL1_17062, CCACVL1_15159, CCACVL1_14296, CCACVL1_13375 -> Fusaric acid resistance protein-like, and Peptidyl-threonine dephosphorylation
CCACVL1_26695, CCACVL1_26152, CCACVL1_24516, CCACVL1_23968, CCACVL1_22494, CCACVL1_22278, CCACVL1_20992, CCACVL1_17324, CCACVL1_14544, CCACVL1_12384, CCACVL1_09688, CCACVL1_08903, CCACVL1_07293, CCACVL1_04746, CCACVL1_02905, CCACVL1_01801, CCACVL1_01581 -> Coenzyme A biosynthesis, and tRNA uridine(34) hydroxylase
CCACVL1_26152, CCACVL1_24516, CCACVL1_23968, CCACVL1_22278, CCACVL1_17324, CCACVL1_14544, CCACVL1_12384, CCACVL1_08903, CCACVL1_01801, CCACVL1_01581 -> Coenzyme A biosynthesis
CCACVL1_24516, CCACVL1_22278, CCACVL1_17324, CCACVL1_14544, CCACVL1_08903 -> Coenzyme A biosynthetic process
CCACVL1_29723, CCACVL1_26011, CCACVL1_22961, CCACVL1_22371, CCACVL1_21684, CCACVL1_19560, CCACVL1_17091, CCACVL1_14221, CCACVL1_08013, CCACVL1_04983, CCACVL1_00540 -> Mostly uncharacterized, incl. Methyltransferase (Class A), and E3 ubiquitin-protein ligase PUB22/23/24-like
CCACVL1_29723, CCACVL1_22371, CCACVL1_14221, CCACVL1_08013, CCACVL1_04983, CCACVL1_00540 -> Mixed, incl. TOG domain, and HEAT, type 2
CCACVL1_31048, CCACVL1_30941, CCACVL1_29042, CCACVL1_28555, CCACVL1_27665, CCACVL1_27611, CCACVL1_27563, CCACVL1_26932, CCACVL1_26087, CCACVL1_25811, CCACVL1_25805, CCACVL1_24923, CCACVL1_24700, CCACVL1_24624, CCACVL1_24184, CCACVL1_24007, CCACVL1_23261, CCACVL1_22917, CCACVL1_22294, CCACVL1_22139, CCACVL1_21030, CCACVL1_20447, CCACVL1_20241, CCACVL1_19952, CCACVL1_19320, CCACVL1_18793, CCACVL1_17226, CCACVL1_16835, CCACVL1_15673, CCACVL1_15058, CCACVL1_14381, CCACVL1_14331, CCACVL1_14306, CCACVL1_14283, CCACVL1_14160, CCACVL1_13741, CCACVL1_13648, CCACVL1_13253, CCACVL1_12742, CCACVL1_11503, CCACVL1_11267, CCACVL1_11128, CCACVL1_09655, CCACVL1_09190, CCACVL1_09180, CCACVL1_08806, CCACVL1_08688, CCACVL1_08000, CCACVL1_07972, CCACVL1_07146, CCACVL1_06777, CCACVL1_06547, CCACVL1_05148, CCACVL1_04812, CCACVL1_04775, CCACVL1_02539, CCACVL1_00615, CCACVL1_00220, CCACVL1_00221 -> COPII-mediated vesicle transport, and Dsl1/NZR complex
CCACVL1_31048, CCACVL1_29042, CCACVL1_27563, CCACVL1_24923, CCACVL1_24624, CCACVL1_24184, CCACVL1_23261, CCACVL1_22294, CCACVL1_20241, CCACVL1_19952, CCACVL1_18793, CCACVL1_17226, CCACVL1_15673, CCACVL1_15058, CCACVL1_14381, CCACVL1_14306, CCACVL1_14160, CCACVL1_13648, CCACVL1_13253, CCACVL1_12742, CCACVL1_11503, CCACVL1_11128, CCACVL1_09190, CCACVL1_08688, CCACVL1_07972, CCACVL1_07146, CCACVL1_06777, CCACVL1_05148, CCACVL1_04775, CCACVL1_02539 -> SNARE complex, and Dsl1/NZR complex
CCACVL1_29042, CCACVL1_27563, CCACVL1_24923, CCACVL1_23261, CCACVL1_20241, CCACVL1_18793, CCACVL1_17226, CCACVL1_15673, CCACVL1_15058, CCACVL1_14381, CCACVL1_14306, CCACVL1_14160, CCACVL1_13253, CCACVL1_12742, CCACVL1_11503, CCACVL1_06777, CCACVL1_04775 -> Intra-Golgi traffic, and BET1, SNARE domain
CCACVL1_29042, CCACVL1_27563, CCACVL1_24923, CCACVL1_23261, CCACVL1_20241, CCACVL1_18793, CCACVL1_14381, CCACVL1_14306, CCACVL1_13253, CCACVL1_12742, CCACVL1_06777 -> Intra-Golgi traffic, and BET1, SNARE domain
CCACVL1_27563, CCACVL1_23261, CCACVL1_20241, CCACVL1_14306, CCACVL1_13253, CCACVL1_12742 -> Mixed, incl. BET1, SNARE domain, and GOSR2/Membrin/Bos1
CCACVL1_26874, CCACVL1_19508, CCACVL1_18753, CCACVL1_18618, CCACVL1_17686 -> GDP binding, and ZC3H15/TMA46 family, C-terminal
CCACVL1_31048, CCACVL1_24624, CCACVL1_22294, CCACVL1_19952, CCACVL1_13648, CCACVL1_09190, CCACVL1_08688, CCACVL1_07972, CCACVL1_07146, CCACVL1_02539 -> Mixed, incl. Dsl1/NZR complex, and GOSR2/Membrin/Bos1
CCACVL1_31048, CCACVL1_19952, CCACVL1_08688, CCACVL1_07972, CCACVL1_02539 -> Mixed, incl. GOSR2/Membrin/Bos1, and Dsl1/NZR complex
CCACVL1_30941, CCACVL1_28555, CCACVL1_27665, CCACVL1_27611, CCACVL1_26932, CCACVL1_26087, CCACVL1_25811, CCACVL1_25805, CCACVL1_24700, CCACVL1_24007, CCACVL1_22917, CCACVL1_22139, CCACVL1_21030, CCACVL1_20447, CCACVL1_19320, CCACVL1_16835, CCACVL1_14331, CCACVL1_14283, CCACVL1_13741, CCACVL1_11267, CCACVL1_09655, CCACVL1_09180, CCACVL1_08806, CCACVL1_08000, CCACVL1_06547, CCACVL1_04812, CCACVL1_00615, CCACVL1_00220, CCACVL1_00221 -> Endoplasmic reticulum exit site, and Guanine nucleotide-exchange factor Sec12-like
CCACVL1_30941, CCACVL1_28555, CCACVL1_27611, CCACVL1_26932, CCACVL1_26087, CCACVL1_25811, CCACVL1_24700, CCACVL1_24007, CCACVL1_22917, CCACVL1_22139, CCACVL1_21030, CCACVL1_20447, CCACVL1_19320, CCACVL1_16835, CCACVL1_14331, CCACVL1_11267, CCACVL1_09655, CCACVL1_09180, CCACVL1_08806, CCACVL1_08000, CCACVL1_04812, CCACVL1_00615, CCACVL1_00220, CCACVL1_00221 -> Endoplasmic reticulum exit site, and Guanine nucleotide-exchange factor Sec12-like
CCACVL1_30941, CCACVL1_27611, CCACVL1_26087, CCACVL1_24700, CCACVL1_22917, CCACVL1_22139, CCACVL1_21030, CCACVL1_20447, CCACVL1_19320, CCACVL1_14331, CCACVL1_11267, CCACVL1_09655, CCACVL1_08806, CCACVL1_08000, CCACVL1_04812, CCACVL1_00615, CCACVL1_00220, CCACVL1_00221 -> COPII-coated vesicle budding, and Small GTPase superfamily, SAR1-type
CCACVL1_30941, CCACVL1_27611, CCACVL1_24700, CCACVL1_22917, CCACVL1_21030, CCACVL1_20447, CCACVL1_19320, CCACVL1_14331, CCACVL1_11267, CCACVL1_08806, CCACVL1_04812, CCACVL1_00615, CCACVL1_00220 -> COPII-coated vesicle budding
CCACVL1_27611, CCACVL1_24700, CCACVL1_11267, CCACVL1_08806, CCACVL1_04812 -> Gelsolin repeat, and COPII vesicle coating
CCACVL1_30941, CCACVL1_19320, CCACVL1_14331, CCACVL1_00615, CCACVL1_00220 -> COPII-coated vesicle cargo loading
CCACVL1_30800, CCACVL1_26820, CCACVL1_23378, CCACVL1_23264, CCACVL1_21335, CCACVL1_21215, CCACVL1_19790, CCACVL1_19379, CCACVL1_16627, CCACVL1_15647, CCACVL1_12993, CCACVL1_12397, CCACVL1_09776, CCACVL1_08639, CCACVL1_07247, CCACVL1_03550, CCACVL1_00612 -> TRAPP complex, and TRAPP II complex, Trs120
CCACVL1_30800, CCACVL1_26820, CCACVL1_23378, CCACVL1_23264, CCACVL1_21215, CCACVL1_19790, CCACVL1_16627, CCACVL1_15647, CCACVL1_12993, CCACVL1_08639, CCACVL1_07247, CCACVL1_03550 -> TRAPP complex
CCACVL1_23378, CCACVL1_23264, CCACVL1_21215, CCACVL1_16627, CCACVL1_12993, CCACVL1_08639, CCACVL1_07247 -> TRAPP complex
CCACVL1_29816, CCACVL1_28026, CCACVL1_28021, CCACVL1_26531, CCACVL1_26433, CCACVL1_22705, CCACVL1_22080, CCACVL1_21337, CCACVL1_20810, CCACVL1_18681, CCACVL1_18489, CCACVL1_17098, CCACVL1_16855, CCACVL1_16784, CCACVL1_16785, CCACVL1_16716, CCACVL1_16380, CCACVL1_16193, CCACVL1_15875, CCACVL1_14751, CCACVL1_14541, CCACVL1_14274, CCACVL1_13722, CCACVL1_11514, CCACVL1_10787, CCACVL1_09781, CCACVL1_09701, CCACVL1_09433, CCACVL1_07899, CCACVL1_07173, CCACVL1_06544, CCACVL1_06283, CCACVL1_02911, CCACVL1_01925, CCACVL1_01633, CCACVL1_01590 -> COPI vesicle coat, and Small GTPase superfamily, ARF/SAR type
CCACVL1_29816, CCACVL1_28026, CCACVL1_28021, CCACVL1_26531, CCACVL1_26433, CCACVL1_22705, CCACVL1_22080, CCACVL1_21337, CCACVL1_18681, CCACVL1_18489, CCACVL1_17098, CCACVL1_16855, CCACVL1_16784, CCACVL1_16785, CCACVL1_16716, CCACVL1_16380, CCACVL1_16193, CCACVL1_15875, CCACVL1_14751, CCACVL1_11514, CCACVL1_10787, CCACVL1_09781, CCACVL1_07899, CCACVL1_07173, CCACVL1_06544, CCACVL1_06283, CCACVL1_01925, CCACVL1_01590 -> COPI vesicle coat, and Vibrio cholerae infection
CCACVL1_28026, CCACVL1_28021, CCACVL1_22705, CCACVL1_21337, CCACVL1_18681, CCACVL1_18489, CCACVL1_16855, CCACVL1_16784, CCACVL1_16785, CCACVL1_16716, CCACVL1_16380, CCACVL1_16193, CCACVL1_15875, CCACVL1_14751, CCACVL1_11514, CCACVL1_10787, CCACVL1_09781, CCACVL1_07899, CCACVL1_07173, CCACVL1_06544, CCACVL1_06283, CCACVL1_01925, CCACVL1_01590 -> COPI vesicle coat, and Vibrio cholerae infection
CCACVL1_28026, CCACVL1_28021, CCACVL1_22705, CCACVL1_18681, CCACVL1_16855, CCACVL1_16784, CCACVL1_16785, CCACVL1_16380, CCACVL1_16193, CCACVL1_15875, CCACVL1_14751, CCACVL1_11514, CCACVL1_10787, CCACVL1_09781, CCACVL1_07173, CCACVL1_06544, CCACVL1_06283, CCACVL1_01590 -> COPI vesicle coat, and emp24/gp25L/p24 family/GOLD
CCACVL1_28026, CCACVL1_28021, CCACVL1_18681, CCACVL1_16855, CCACVL1_16784, CCACVL1_16785, CCACVL1_16380, CCACVL1_14751, CCACVL1_11514, CCACVL1_09781, CCACVL1_07173, CCACVL1_06283 -> COPI vesicle coat
CCACVL1_28021, CCACVL1_16855, CCACVL1_16784, CCACVL1_16380, CCACVL1_09781 -> COPI vesicle coat
CCACVL1_20810, CCACVL1_14274, CCACVL1_13722, CCACVL1_09701, CCACVL1_09433, CCACVL1_02911, CCACVL1_01633 -> Sec7 domain, and ADP-ribosylation factor 1-5
CCACVL1_28456, CCACVL1_25672, CCACVL1_24530, CCACVL1_13469, CCACVL1_13293, CCACVL1_07870, CCACVL1_07380, CCACVL1_06358, CCACVL1_04345, CCACVL1_02174 -> Eukaryotic Translation Termination
CCACVL1_29049, CCACVL1_28092, CCACVL1_25227, CCACVL1_24385, CCACVL1_22183, CCACVL1_20887, CCACVL1_20797, CCACVL1_20128, CCACVL1_15936, CCACVL1_15742, CCACVL1_14732, CCACVL1_14094, CCACVL1_14093, CCACVL1_11484, CCACVL1_09841, CCACVL1_09371, CCACVL1_07953, CCACVL1_07903, CCACVL1_07051, CCACVL1_06893, CCACVL1_05719, CCACVL1_05408, CCACVL1_04820, CCACVL1_01533 -> Retrograde transport at the Trans-Golgi-Network
CCACVL1_29049, CCACVL1_25227, CCACVL1_22183, CCACVL1_20887, CCACVL1_20797, CCACVL1_20128, CCACVL1_15936, CCACVL1_15742, CCACVL1_14732, CCACVL1_11484, CCACVL1_09371, CCACVL1_07903, CCACVL1_07051, CCACVL1_06893, CCACVL1_05719, CCACVL1_05408, CCACVL1_01533 -> Retrograde transport at the Trans-Golgi-Network
CCACVL1_29049, CCACVL1_20887, CCACVL1_20797, CCACVL1_15936, CCACVL1_14732, CCACVL1_07903, CCACVL1_05719 -> Golgi transport complex
CCACVL1_28456, CCACVL1_25672, CCACVL1_07380, CCACVL1_06358, CCACVL1_04345 -> Eukaryotic Translation Termination
CCACVL1_22183, CCACVL1_15742, CCACVL1_11484, CCACVL1_09371, CCACVL1_07051, CCACVL1_06893, CCACVL1_05408, CCACVL1_01533 -> GARP complex, and trans-Golgi network membrane organization
CCACVL1_26544, CCACVL1_25029, CCACVL1_21264, CCACVL1_19733, CCACVL1_15589, CCACVL1_15104, CCACVL1_12973, CCACVL1_12974, CCACVL1_08206, CCACVL1_07838, CCACVL1_05864, CCACVL1_03257 -> ArfGAP domain superfamily, and Haemolysin-III related
CCACVL1_25029, CCACVL1_21264, CCACVL1_15104, CCACVL1_05864, CCACVL1_03257 -> ArfGAP domain superfamily
